DNA replication in Colletotrichum spinosum

Class: Genetic information processing. Proteins placed by automatic annotation (unreviewed entries).

Member: ribonucleoside-diphosphate reductase (EC 1.17.4.1). Genes: rnr-1 (C8035_v011214, A0A4R8QA98)
  a 2'-deoxyribonucleoside 5'-diphosphate + [thioredoxin]-disulfide + H2O = a ribonucleoside 5'-diphosphate + [thioredoxin]-dithiol [RHEA:23252]
